CTP biosynthesis via de novo pathway in Phaeovulum vinaykumarii

Class: Pyrimidine metabolism. Proteins placed by automatic annotation (unreviewed entries).

Sub-pathway: UDP from UMP (UMPK route)
Step 1 of 1: UMP kinase (EC 2.7.4.22). Genes: pyrH (SAMN05421795_11039, A0A1N7MUM9)
  UMP + ATP = UDP + ADP [RHEA:24400]

Sub-pathway: CTP from UDP
Step 2 of 2: CTP synthase (glutamine hydrolyzing) (EC 6.3.4.2). Genes: pyrG (SAMN05421795_101431, A0A1N7JXS4)
  UTP + L-glutamine + ATP + H2O = CTP + L-glutamate + ADP + phosphate + 2 H(+) [RHEA:26426]
  UTP + NH4(+) + ATP = CTP + ADP + phosphate + 2 H(+) [RHEA:16597]
  L-glutamine + H2O = L-glutamate + NH4(+) [RHEA:15889]
